DNA replication in Aliidiomarina iranensis

Class: Genetic information processing. Proteins placed by automatic annotation (unreviewed entries).

Member: ribonucleoside-diphosphate reductase (EC 1.17.4.1). Genes: CWE08_03815 (A0A432VZY8)
  a 2'-deoxyribonucleoside 5'-diphosphate + [thioredoxin]-disulfide + H2O = a ribonucleoside 5'-diphosphate + [thioredoxin]-dithiol [RHEA:23252]
Other members. Genes: CWE08_03810 (A0A432W180)
